Sulfite reduction in Shewanella bicestrii

Class: Sulfur metabolism. Proteins placed by automatic annotation (unreviewed entries).

Member. Genes: CF168_18385 (A0A220UR43)
  [protein]-disulfide + hydrogen sulfide + 2 A + 3 H2O = [protein]-dithiol + sulfite + 2 AH2 + H(+) [RHEA:51676]
